Glycogen biosynthesis in Celerinatantimonas diazotrophica

Class: Glycan biosynthesis. Proteins placed by automatic annotation (unreviewed entries).

Member: glucose-1-phosphate adenylyltransferase (EC 2.7.7.27). Genes: glgC (EV690_2040, A0A4R1JLR8), glgC (EV690_0251, A0A4R1KFA3)
  alpha-D-glucose 1-phosphate + ATP + H(+) = ADP-alpha-D-glucose + diphosphate [RHEA:12120]
Member: starch synthase (EC 2.4.1.21). Genes: glgA (EV690_3113, A0A4V2PNG2)
  [(1->4)-alpha-D-glucosyl](n) + ADP-alpha-D-glucose = [(1->4)-alpha-D-glucosyl](n+1) + ADP + H(+) [RHEA:18189]
Other members. Genes: glgB (EV690_2147, A0A4R1JM08)
